AGORA2 Bifidobacterium longum ERR2230052: Nucleotide interconversion
Organism: Bifidobacterium longum ERR2230052
43 reactions and 23 genes.

1. 2,3-Cyclic UMP 3-nucleotidohydrolase (23PDE2), EC 3.1.4.16
   2,3-cyclic UMP(1-) + H2O -> 3-UMP(2-) + H+  (cytosol)
   Genes: ERR2230052.contigs.RAST.CDS.236 or ERR2230052.contigs.RAST.CDS.237
   MetaNetX MNXR34

2. 2,3-Cyclic CMP 3-nucleotidohydrolase (23PDE4), EC 3.1.4.16
   2,3-Cyclic CMP + H2O -> 3-cmp + H+  (cytosol)
   Genes: ERR2230052.contigs.RAST.CDS.236 or ERR2230052.contigs.RAST.CDS.237
   MetaNetX MNXR35

3. 2,3-Cyclic AMP 3-nucleotidohydrolase (23PDE7), EC 3.1.4.16
   2,3-Cyclic AMP + H2O -> 3-AMP(2-) + H+  (cytosol)
   Genes: ERR2230052.contigs.RAST.CDS.237 or ERR2230052.contigs.RAST.CDS.236
   MetaNetX MNXR36

4. 2,3-Cyclic GMP 3-nucleotidohydrolase (23PDE9), EC 3.1.4.16
   2,3-Cyclic GMP + H2O -> 3-GMP + H+  (cytosol)
   Genes: ERR2230052.contigs.RAST.CDS.237 or ERR2230052.contigs.RAST.CDS.236
   MetaNetX MNXR37

5. Adenylate Kinase (ADK1), EC 2.7.4.3
   AMP + ATP <-> 2 ADP  (cytosol)
   Genes: ERR2230052.contigs.RAST.CDS.1146
   Rhea 12976; KEGG R00127; MetaNetX MNXR95450

6. adenylate kinase (Inorganic triphosphate) (ADK2), EC 2.7.4.3
   AMP + triphosphate(5-) <-> ADP + Diphosphate  (cytosol)
   Genes: ERR2230052.contigs.RAST.CDS.1146
   MetaNetX MNXR480

7. Adenylate Cyclase (ADNCYC), EC 4.6.1.1
   ATP -> 3,5-cyclic AMP(1-) + Diphosphate  (cytosol)
   Genes: (ERR2230052.contigs.RAST.CDS.1383 or ERR2230052.contigs.RAST.CDS.1626) or (ERR2230052.contigs.RAST.CDS.1626 or ERR2230052.contigs.RAST.CDS.1383)
   Rhea 15392; KEGG R00089; MetaNetX MNXR95444

8. ADPribose Diphosphatase (ADPRDP), EC 3.6.1.13
   ADPribose + H2O -> AMP + 2 H+ + alpha-D-Ribose 5-phosphate  (cytosol)
   Genes: ERR2230052.contigs.RAST.CDS.1283 or ERR2230052.contigs.RAST.CDS.620 or ERR2230052.contigs.RAST.CDS.616
   MetaNetX MNXR95480

9. Adenylosuccinate Synthase (ADSS), EC 6.3.4.4
   L-aspartate + GTP + IMP -> N6-(1,2-Dicarboxyethyl)-AMP + GDP + 2 H+ + phosphate  (cytosol)
   Genes: ERR2230052.contigs.RAST.CDS.1595
   Rhea 15756; KEGG R01135; MetaNetX MNXR95495

10. 3, 5-Bisphosphate Nucleotidase (BPNT), EC 3.1.3.7, 3.1.3.97
   H2O + adenosine 3,5-bismonophosphate(4-) -> AMP + phosphate  (cytosol)
   Rhea 10043; KEGG R00188; MetaNetX MNXR96321

11. ITPcytidine 5-phosphotransferase (CYTDK3), EC 2.7.4.14
   Cytidine + ITP(3-) -> CMP + H+ + IDP(3-)  (cytosol)
   Genes: ERR2230052.contigs.RAST.CDS.376
   MetaNetX MNXR73711

12. Cytidylate Kinase (CMP) (CYTK1), EC 2.7.4.14, 2.7.4.25
   ATP + CMP <-> ADP + CDP  (cytosol)
   Genes: ERR2230052.contigs.RAST.CDS.376
   Rhea 11603; KEGG R00512; MetaNetX MNXR97047

13. Nucleoside-Diphosphate Kinase (ATP:CDP) (NDPK3), EC 2.7.4.6
   ATP + CDP <-> ADP + CTP  (cytosol)
   Rhea 25240; KEGG R00570; MetaNetX MNXR101936

14. ribonucleoside-triphosphate reductase (CTP) (RNTR3), EC 1.17.4.2
   CTP + Reduced thioredoxin -> dCTP + H2O + Oxidized thioredoxin  (cytosol)
   Genes: ERR2230052.contigs.RAST.CDS.989
   KEGG R02022; MetaNetX MNXR104076

15. Ribonucleoside-Diphosphate Reductase (CDP) (RNDR3), EC 1.17.4.1
   CDP + Reduced thioredoxin -> dCDP + H2O + Oxidized thioredoxin  (cytosol)
   Genes: ERR2230052.contigs.RAST.CDS.157 and ERR2230052.contigs.RAST.CDS.155 and ERR2230052.contigs.RAST.CDS.158
   KEGG R02024; MetaNetX MNXR104064

16. Cytidylate Kinase (dCMP) (CYTK2), EC 2.7.4.13, 2.7.4.14, 2.7.4.25
   ATP + dCMP <-> ADP + dCDP  (cytosol)
   Genes: ERR2230052.contigs.RAST.CDS.376
   Rhea 25097; KEGG R01665; MetaNetX MNXR97053

17. Deoxyguanylate Kinase (dGMP:ATP) (DGK1), EC 2.7.4.12, 2.7.4.13, 2.7.4.8
   ATP + dGMP <-> ADP + dGDP  (cytosol)
   Genes: ERR2230052.contigs.RAST.CDS.322
   Rhea 12700; KEGG R02090; MetaNetX MNXR97320

18. IMP Dehydrogenase (IMPD), EC 1.1.1.205
   H2O + IMP + NAD+ -> H+ + NADH + Xanthosine 5-phosphate  (cytosol)
   Genes: ERR2230052.contigs.RAST.CDS.1020
   Rhea 11711; KEGG R01130; MetaNetX MNXR100830

19. GMP Synthase (GMPS2), EC 6.3.5.2
   ATP + L-glutamine + H2O + Xanthosine 5-phosphate -> AMP + L-glutamate + GMP + 2 H+ + Diphosphate  (cytosol)
   Genes: ERR2230052.contigs.RAST.CDS.814
   Rhea 11683; KEGG R01231; MetaNetX MNXR100384

20. Guanylate Kinase (GMP:ATP) (GK1), EC 2.7.4.8
   ATP + GMP <-> ADP + GDP  (cytosol)
   Genes: ERR2230052.contigs.RAST.CDS.322
   Rhea 20783; KEGG R00332; MetaNetX MNXR100144

21. guanylate kinase (GMPdATP) (GK2), EC 2.7.4.8
   dATP + GMP <-> dADP + GDP  (cytosol)
   Genes: ERR2230052.contigs.RAST.CDS.322
   MetaNetX MNXR69139

22. ATP:AMP Phosphotransferase Ec:2.7.4.11 (r0345)
   ATP + dAMP(2-) <-> ADP + dADP  (cytosol)
   Genes: ERR2230052.contigs.RAST.CDS.1146
   MetaNetX MNXR68634

23. 5-Nucleotidase (GMP) (NTD9), EC 3.1.3.5
   GMP + H2O -> Guanosine + phosphate  (cytosol)
   Genes: ERR2230052.contigs.RAST.CDS.236 or ERR2230052.contigs.RAST.CDS.237 or ERR2230052.contigs.RAST.CDS.225
   Rhea 27717; KEGG R01227; MetaNetX MNXR100381

24. Guanosine ribohydrolase (GNNUC), EC 3.2.2.1
   Guanosine + H2O -> Guanine + D-ribose  (cytosol)
   Genes: ERR2230052.contigs.RAST.CDS.290 or ERR2230052.contigs.RAST.CDS.1381
   MetaNetX MNXR69180

25. 5-Nucleotidase (XMP) (NTD10), EC 3.1.3.5
   H2O + Xanthosine 5-phosphate -> phosphate + xanthosine  (cytosol)
   Genes: ERR2230052.contigs.RAST.CDS.225 or ERR2230052.contigs.RAST.CDS.237 or ERR2230052.contigs.RAST.CDS.236
   Rhea 28533; KEGG R02719; MetaNetX MNXR102029

26. Xanthosine hydrolase (XTSNH), EC 3.2.2.8
   H2O + xanthosine -> D-ribose + Xanthine  (cytosol)
   Genes: ERR2230052.contigs.RAST.CDS.290 or ERR2230052.contigs.RAST.CDS.1381
   MetaNetX MNXR70077

27. Inosine hydrolase (INSH), EC 3.2.2.8
   H2O + Inosine -> Hypoxanthine + D-ribose  (cytosol)
   Genes: ERR2230052.contigs.RAST.CDS.290 or ERR2230052.contigs.RAST.CDS.1381
   MetaNetX MNXR69281

28. Nucleoside-Diphosphate Kinase (ATP:GDP) (NDPK1), EC 2.7.4.6
   ATP + GDP <-> ADP + GTP  (cytosol)
   Rhea 27689; KEGG R00330; MetaNetX MNXR96119

29. Nucleoside-Diphosphate Kinase (ATP:UDP) (NDPK2), EC 2.7.4.6
   ATP + UDP <-> ADP + UTP  (cytosol)
   Rhea 25101; KEGG R00156; MetaNetX MNXR101935

30. CTP Synthase (NH3) (CTPS1), EC 6.3.4.2
   ATP + Ammonium + UTP -> ADP + CTP + 2 H+ + phosphate  (cytosol)
   Genes: ERR2230052.contigs.RAST.CDS.913
   Rhea 16600; KEGG R00571; MetaNetX MNXR96944

31. ribonucleoside-triphosphate reductase (UTP) (RNTR4), EC 1.17.4.2
   Reduced thioredoxin + UTP -> dUTP + H2O + Oxidized thioredoxin  (cytosol)
   Genes: ERR2230052.contigs.RAST.CDS.989
   KEGG R02023; MetaNetX MNXR104079

32. 5-Nucleotidase (dAMP) (NTD6), EC 3.1.3.5, 3.1.3.89
   dAMP(2-) + H2O -> 2-deoxyadenosine + phosphate  (cytosol)
   Genes: ERR2230052.contigs.RAST.CDS.225 or ERR2230052.contigs.RAST.CDS.237 or ERR2230052.contigs.RAST.CDS.236
   Rhea 29374; KEGG R02088; MetaNetX MNXR102036

33. 5-Nucleotidase (AMP) (NTD7), EC 3.1.3.5
   AMP + H2O -> Adenosine + phosphate  (cytosol)
   Genes: ERR2230052.contigs.RAST.CDS.225 or ERR2230052.contigs.RAST.CDS.237 or ERR2230052.contigs.RAST.CDS.236
   Rhea 29378; KEGG R00183; MetaNetX MNXR102037

34. 5-Nucleotidase (dGMP) (NTD8), EC 3.1.3.5, 3.1.3.89
   dGMP + H2O -> Deoxyguanosine + phosphate  (cytosol)
   Genes: ERR2230052.contigs.RAST.CDS.225 or ERR2230052.contigs.RAST.CDS.237 or ERR2230052.contigs.RAST.CDS.236
   Rhea 29382; KEGG R01968; MetaNetX MNXR102038

35. Ribonucleoside-Diphosphate Reductase (ADP) (RNDR1), EC 1.17.4.1
   ADP + Reduced thioredoxin -> dADP + H2O + Oxidized thioredoxin  (cytosol)
   Genes: ERR2230052.contigs.RAST.CDS.158 and ERR2230052.contigs.RAST.CDS.155 and ERR2230052.contigs.RAST.CDS.157
   KEGG R02017; MetaNetX MNXR104060

36. Ribonucleoside-Diphosphate Reductase (GDP) (RNDR2), EC 1.17.4.1
   GDP + Reduced thioredoxin -> dGDP + H2O + Oxidized thioredoxin  (cytosol)
   Genes: ERR2230052.contigs.RAST.CDS.158 and ERR2230052.contigs.RAST.CDS.155 and ERR2230052.contigs.RAST.CDS.157
   KEGG R02019; MetaNetX MNXR104062

37. Ribonucleoside-Diphosphate Reductase (UDP) (RNDR4), EC 1.17.4.1
   Reduced thioredoxin + UDP -> dUDP + H2O + Oxidized thioredoxin  (cytosol)
   Genes: ERR2230052.contigs.RAST.CDS.155 and ERR2230052.contigs.RAST.CDS.158 and ERR2230052.contigs.RAST.CDS.157
   KEGG R02018; MetaNetX MNXR104066

38. ribonucleoside-triphosphate reductase (ATP) (RNTR1), EC 1.17.4.2
   ATP + Reduced thioredoxin -> dATP + H2O + Oxidized thioredoxin  (cytosol)
   Genes: ERR2230052.contigs.RAST.CDS.989
   KEGG R02014; MetaNetX MNXR104070

39. ribonucleoside-triphosphate reductase (GTP) (RNTR2), EC 1.17.4.2
   GTP + Reduced thioredoxin -> dGTP + H2O + Oxidized thioredoxin  (cytosol)
   Genes: ERR2230052.contigs.RAST.CDS.989
   KEGG R02020; MetaNetX MNXR104073

40. Thymidylate Synthase (TMDS), EC 2.1.1.45
   dUMP + 5,10-Methylenetetrahydrofolate -> 7,8-Dihydrofolate + dTMP  (cytosol)
   Genes: ERR2230052.contigs.RAST.CDS.1081
   KEGG R02101; MetaNetX MNXR104889

41. DTMP Kinase (DTMPK), EC 2.7.4.12, 2.7.4.13, 2.7.4.9
   ATP + dTMP -> ADP + dTDP  (cytosol)
   Genes: ERR2230052.contigs.RAST.CDS.1532
   Rhea 13520; KEGG R02094; MetaNetX MNXR97804

42. Nucleoside-Diphosphate Kinase (ATP:dTDP) (NDPK4), EC 2.7.4.6
   ATP + dTDP <-> ADP + dTTP  (cytosol)
   Rhea 27685; KEGG R02093; MetaNetX MNXR101937

43. uridylate kinase (UMP) (URIDK1), EC 2.7.4.22
   ATP + UMP -> ADP + UDP  (cytosol)